MapMan bin: RNA processing > RNA modification
Species: Prasinoderma coloniale
Database: MapMan bin assignment (PLAZA 5.0)
Identifier: 16.5
Parent bin: RNA processing
Child terms with annotated genes: RNA processing > RNA modification > adenosine deamination (4); RNA processing > RNA modification > histidine-tRNA maturation (1); RNA processing > RNA modification > tRNA-derived fragment biogenesis (1); RNA processing > RNA modification > N6-threonylcarbamoylation (4); RNA processing > RNA modification > pseudouridylation (8); RNA processing > RNA modification > dihydrouridylation (5); RNA processing > RNA modification > thiolation (5); RNA processing > RNA modification > methylthiolation (1); RNA processing > RNA modification > tRNA methylation (22); RNA processing > RNA modification > acetylation (2)

RNA processing > RNA modification > adenosine deamination (4):
- PRCOL_00000145
- PRCOL_00001873
- PRCOL_00000230
- PRCOL_00003298

RNA processing > RNA modification > histidine-tRNA maturation (1):
PRCOL_00002092

RNA processing > RNA modification > tRNA-derived fragment biogenesis (1):
- PRCOL_00004971

RNA processing > RNA modification > N6-threonylcarbamoylation (4):
- PRCOL_00001305
- PRCOL_00001708
- PRCOL_00001913
- PRCOL_00003655

RNA processing > RNA modification > pseudouridylation (8):
PRCOL_00000246, PRCOL_00001066, PRCOL_00002295, PRCOL_00002466, PRCOL_00003413, PRCOL_00003715, PRCOL_00005025, PRCOL_00005352

RNA processing > RNA modification > dihydrouridylation (5):
- PRCOL_00000013
- PRCOL_00000364
- PRCOL_00002812
- PRCOL_00003547
- PRCOL_00006504

RNA processing > RNA modification > thiolation (5):
- PRCOL_00001455
- PRCOL_00003278
- PRCOL_00001836
- PRCOL_00001104
- PRCOL_00006295

RNA processing > RNA modification > methylthiolation (1):
PRCOL_00002733

RNA processing > RNA modification > tRNA methylation (22):
- PRCOL_00005313
- PRCOL_00003979
- PRCOL_00002419
- PRCOL_00006481
- PRCOL_00005291
- PRCOL_00006778
- PRCOL_00001885
- PRCOL_00001952
- PRCOL_00004046
- PRCOL_00005295
- PRCOL_00003713
- PRCOL_00006953
- PRCOL_00003583
- PRCOL_00005343
- PRCOL_00000725
- PRCOL_00001957
- PRCOL_00004940
- PRCOL_00001629
- PRCOL_00006587
- PRCOL_00006622
- PRCOL_00005492
- PRCOL_00005625

RNA processing > RNA modification > acetylation (2):
- PRCOL_00001563
- PRCOL_00004456
